Translation factors in Pseudohongiella spirulinae KCTC 32221

Genome GCF_001444425.1 (Gammaproteobacteria); 13 of 21 orthologous groups present.

- SUI1, Translation initiation factor 1 (eIF-1/SUI1) (COG0023): PS2015_RS09205 (WP_058021923.1, 121 aa)
- TufA, Translation elongation factor EF-Tu, a GTPase (COG0050): PS2015_RS12310 (WP_058022517.1, 398 aa)
- Pth, Peptidyl-tRNA hydrolase (COG0193; EC 3.1.1.29): PS2015_RS03745 (WP_058020971.1, 201 aa)
- PrfA, Protein chain release factor RF1 (COG0216): PS2015_RS03785 (WP_058020977.1, 360 aa)
- Efp, Translation elongation factor P (EF-P)/translation initiation factor 5A (eIF-5A) (COG0231): PS2015_RS01930 (WP_058020585.1, 189 aa), PS2015_RS09390 (WP_058021975.1, 188 aa)
- Tsf, Translation elongation factor EF-Ts (COG0264): PS2015_RS06870 (WP_058021522.1, 292 aa)
- InfC, Translation initiation factor IF-3 (COG0290): PS2015_RS08095 (WP_156412692.1, 179 aa)
- InfA, Translation initiation factor IF-1 (COG0361): PS2015_RS07775 (WP_058021674.1, 72 aa)
- FusA, Translation elongation factor EF-G, a GTPase (COG0480): PS2015_RS12315 (WP_058022518.1, 698 aa)
- InfB, Translation initiation factor IF-2, a GTPase (COG0532): PS2015_RS13330 (WP_058022693.1, 860 aa)
- PrfB, Protein chain release factor PrfB (COG1186): PS2015_RS04200 (WP_058021050.1, 133 aa), PS2015_RS09530 (WP_156412702.1, 364 aa)
- SelB, Selenocysteine-specific translation elongation factor SelB (COG3276): PS2015_RS06385 (WP_058021433.1, 631 aa)
- PrfC, Peptide chain release factor RF-3 (COG4108): PS2015_RS05055 (WP_058021202.1, 528 aa)
Not found in this genome: SUI2 (COG1093), GCD2 (COG1184), eRF1 (COG1503), GCD7 (COG1601), TIF6 (COG1976), EFB1 (COG2092), TEF1 (COG5256), GCD11 (COG5257)
